# Thiamine metabolism - Haliscomenobacter hydrossis
KEGG pathway hhy00730
Organism: Haliscomenobacter hydrossis (Prokaryotes > Bacteria > Bacteroidota > Haliscomenobacter)
Genes are placed on KEGG's reference pathway by orthology. The organism may not use every step.
Class: Metabolism > Metabolism of cofactors and vitamins

## Reactions
Thiamin monophosphate => Thiamin diphosphate. ATP + Thiamin monophosphate <=> ADP + Thiamin diphosphate (R00617, EC 2.7.4.16). Catalysed by thiamine-monophosphate kinase: Halhy_2919.
Glycine => Iminoglycine. Glycine + Oxygen <=> Iminoglycine + Hydrogen peroxide (R07463, EC 1.4.3.19). Catalysed by glycine oxidase: Halhy_5216.
Thiamin monophosphate => Thiamine. Thiamin monophosphate + H2O <=> Thiamine + Orthophosphate (R02135, EC 3.1.3.1, 3.1.3.100). Catalysed by alkaline phosphatase: Halhy_4227, Halhy_0457; ribosome biogenesis GTPase / thiamine phosphate phosphatase: Halhy_2027.
Thiamin diphosphate => Thiamin monophosphate. Thiamin diphosphate + H2O <=> Thiamin monophosphate + Orthophosphate (R00615, EC 3.6.1.-). Catalysed by ribosome biogenesis GTPase / thiamine phosphate phosphatase: Halhy_2027.
Thiamin diphosphate => Thiamin triphosphate. Thiamin diphosphate + ADP <=> Thiamin triphosphate + AMP (R11319, EC 2.7.4.3). Catalysed by adenylate kinase: Halhy_2959.
[Enzyme]-cysteine + L-Cysteine => [Enzyme]-S-sulfanylcysteine. [Enzyme]-cysteine + L-Cysteine <=> [Enzyme]-S-sulfanylcysteine + L-Alanine (R07460, EC 2.8.1.7). Catalysed by cysteine desulfurase: Halhy_5808, Halhy_1343.
